TCA cycle in Tessaracoccus flavescens SST-39T

Genome GCF_001998865.1 (Actinomycetota); 11 of 16 orthologous groups present.

- GltA, Citrate synthase (COG0372; EC 2.3.3.16): BW733_RS00405 (WP_077346903.1, 428 aa), BW733_RS09230 (WP_077349892.1, 428 aa)
- AcnA, Aconitase A (COG1048; EC 4.2.1.3): BW733_RS17230 (WP_077353112.1, 891 aa)
- IcdM, Isocitrate dehydrogenase (COG2838; EC 1.1.1.42): BW733_RS03960 (WP_077348079.1, 737 aa)
- LeuB, Isocitrate dehydrogenase (COG0473; EC 1.1.1.42): BW733_RS14980 (WP_077351731.1, 350 aa)
- SucA, 2-oxoglutarate dehydrogenase complex, dehydrogenase (E1) component (COG0567; EC 1.2.4.2): BW733_RS15605 (WP_077351917.1, 1263 aa)
- SucD, Succinyl-CoA synthetase, alpha subunit (COG0074; EC 6.2.1.5): BW733_RS13025 (WP_077352997.1, 297 aa)
- SucC, Succinyl-CoA synthetase, beta subunit (COG0045; EC 6.2.1.5): BW733_RS13020 (WP_077351103.1, 391 aa)
- SdhA, Succinate dehydrogenase, flavoprotein subunit (COG1053; EC 1.3.5.1): BW733_RS14305 (WP_077351522.1, 667 aa), BW733_RS19000 (WP_237268155.1, 207 aa)
- SdhB/FrdB, Succinate dehydrogenase, Fe-S protein subunit (COG0479; EC 1.3.5.1): BW733_RS07480 (WP_077349307.1, 248 aa), BW733_RS14310 (WP_077351524.1, 250 aa)
- FumC, Fumarase hydratase, class II (COG0114; EC 4.2.1.2): BW733_RS09705 (WP_077350047.1, 462 aa)
- Mdh, Malate dehydrogenase (COG0039; EC 1.1.1.37): BW733_RS05570 (WP_202970295.1, 316 aa), BW733_RS13110 (WP_237268198.1, 329 aa)
Not found in this genome: AcnB (COG1049), Icd (COG0538), TtdA (COG1951), FumA (COG1838), AllD (COG2055)
